Nucleotide excision repair - Nautilia profundicola
KEGG pathway nam03420
Organism: Nautilia profundicola (Prokaryotes > Bacteria > Campylobacterota > Nautilia)
Derived from the reference map by orthology, which does not show that the pathway is active here.
Class: Genetic Information Processing > Replication and repair

## Genes
- mfd (NAMH_1487): transcription-repair coupling factor [K03723; EC 5.6.2.4]
- uvrA (NAMH_0296): excinuclease ABC, A subunit [K03701]
- uvrB (NAMH_1136): excinuclease ABC, B subunit [K03702]
- uvrC (NAMH_0996): excinuclease ABC, C subunit [K03703]
- NAMH_0496: ATP-dependent DNA helicase PcrA [K03657; EC 5.6.2.4]
- NAMH_0795: ATP-dependent helicase [K03657; EC 5.6.2.4]
- ligA (NAMH_0606): DNA ligase, NAD-dependent [K01972; EC 6.5.1.2]
